Regulation of TP53 Activity through Association with Co-factors

Organism: Gallus gallus
Source: Reactome R-GGA-6804759; GO: regulation of signal transduction by p53 class mediator (GO:1901796)

Inferred computationally, by protein orthology, from the curated human pathway; names of forms and residue numbers follow that pathway's proteins.

Evidence (PubMed): 12524540, 25356872, 15186775, 20679336, 15598651, 14729977, 11684014, 17719542, 17145718, 18278067, 22864287, 10329733, 20673990, 20691894, 18719709, 17719541

Parent pathway: Regulation of TP53 Activity

Steps (the source gives no order):

Step 1: p53 family members bind ASPP1 or ASPP2
ASPP1,ASPP2 + p-S15,S20-TP53,TP63,TP73 -> (p-S15,S20-TP53,TP63,TP73):(PPP1R13B,TP53BP2)
Compartment: nucleoplasm
Where:
  ASPP1,ASPP2 = any of PPP1R13B, TP53BP2
  p-S15,S20-TP53,TP63,TP73 = any of TP63 Tetramer, TP73 Tetramer
  TP63 Tetramer = complex of 4 TP63
  TP73 Tetramer = complex of 4 TP73
  (p-S15,S20-TP53,TP63,TP73):(PPP1R13B,TP53BP2) = complex of ASPP1,ASPP2, p-S15,S20-TP53,TP63,TP73
Evidence (PubMed): 18676979, 18275817, 14729977, 11684014

Step 2: AKT phosphorylates PHF20
PHF20 + ATP -> phospho-PHF20 + ADP
Compartment: nucleoplasm
Catalyst: p-T308,S473-AKT1, protein serine/threonine kinase activity (EC 2.7.11.-)
Where:
  phospho-PHF20: with O-phospho-L-serine at 291
  p-T308,S473-AKT1: with O-phospho-L-threonine at 308, O-phospho-L-serine at 473
Evidence (PubMed): 22975685

Participating genes (6): AKT1, PHF20, PPP1R13B, TP53BP2, TP63, TP73